Organism: Chara braunii
Source: MapMan bin assignment (PLAZA 5.0)

Genes assigned to this bin (1):
- CBR_g57971

MapMan bin: Photosynthesis > photophosphorylation > photosystem II > photosynthetic acclimation > non-photochemical quenching (NPQ) > qH-type antenna quenching > NPQ-regulatory lipocalin (LCNP)
Identifier: 1.1.1.5.3.2.1
Parent bin: Photosynthesis > photophosphorylation > photosystem II > photosynthetic acclimation > non-photochemical quenching (NPQ) > qH-type antenna quenching
